A KEGG organism pathway
Organism: Peromyscus maniculatus bairdii (prairie deer mouse) (Eukaryotes > Animals > Mammals > Rodents)
Genes are placed on KEGG's reference pathway by orthology. The organism may not use every step.
Only part of this genome's gene assignments is listed here.

[Genes]
Cxadr (102919294): coxsackievirus and adenovirus receptor [K06788]

Name of this pathway: Virion - Adenovirus - Peromyscus maniculatus bairdii (prairie deer mouse)
KEGG pathway pmav03267
Class: Genetic Information Processing > Information processing in viruses
